Pathway: Lipopolysaccharide biosynthesis - Pontivivens ytuae
KEGG pathway poz00540
Organism: Pontivivens ytuae (Prokaryotes > Bacteria > Alphaproteobacteria > Pontivivens)
Derived from the reference map by orthology, which does not show that the pathway is active here.
Class: Metabolism > Glycan biosynthesis and metabolism

[KDO2-lipid A biosynthesis, Raetz pathway, LpxL-LpxM type (module M00060, partly present)]
Step 1: UDP-N-acetyl-alpha-D-glucosamine => UDP-3-O-(3-hydroxytetradecanoyl)-N-acetylglucosamine. (3R)-3-Hydroxytetradecanoyl-[acyl-carrier protein] + UDP-N-acetyl-alpha-D-glucosamine <=> Acyl-carrier protein + UDP-3-O-(3-hydroxytetradecanoyl)-N-acetylglucosamine (R04567, EC 2.3.1.129). Catalysed by UDP-N-acetylglucosamine acyltransferase: lpxA (I0K15_19805).
Step 2: UDP-3-O-(3-hydroxytetradecanoyl)-N-acetylglucosamine => UDP-3-O-(3-hydroxytetradecanoyl)-D-glucosamine. UDP-3-O-(3-hydroxytetradecanoyl)-N-acetylglucosamine + H2O <=> UDP-3-O-(3-hydroxytetradecanoyl)-D-glucosamine + Acetate (R04587, EC 3.5.1.108). Catalysed by UDP-3-O-[3-hydroxymyristoyl] N-acetylglucosamine deacetylase: I0K15_04830.
Step 3: UDP-3-O-(3-hydroxytetradecanoyl)-D-glucosamine => UDP-2,3-bis(3-hydroxytetradecanoyl)glucosamine. UDP-3-O-(3-hydroxytetradecanoyl)-D-glucosamine + (3R)-3-Hydroxytetradecanoyl-[acyl-carrier protein] <=> UDP-2,3-bis(3-hydroxytetradecanoyl)glucosamine + Acyl-carrier protein (R04550, EC 2.3.1.191). Catalysed by UDP-3-O-[3-hydroxymyristoyl] glucosamine N-acyltransferase: lpxD (I0K15_01970).
Step 4: UDP-2,3-bis(3-hydroxytetradecanoyl)glucosamine => Lipid X. UDP-2,3-bis(3-hydroxytetradecanoyl)glucosamine + H2O <=> UMP + Lipid X (R04549, EC 3.6.1.54). Catalysed by UDP-2,3-diacylglucosamine hydrolase: lpxI (I0K15_19800).
Step 5: UDP-2,3-bis(3-hydroxytetradecanoyl)glucosamine + Lipid X => Lipid A disaccharide. UDP-2,3-bis(3-hydroxytetradecanoyl)glucosamine + Lipid X <=> UDP + Lipid A disaccharide (R04606, EC 2.4.1.182). Catalysed by lipid-A-disaccharide synthase: lpxB (I0K15_19795).
Step 6: Lipid A disaccharide => 2,3,2'3'-Tetrakis(3-hydroxytetradecanoyl)-D-glucosaminyl-1,6-beta-D-glucosamine 1,4'-bisphosphate. ATP + Lipid A disaccharide <=> ADP + 2,3,2'3'-Tetrakis(3-hydroxytetradecanoyl)-D-glucosaminyl-1,6-beta-D-glucosamine 1,4'-bisphosphate (R04657, EC 2.7.1.130). Catalysed by tetraacyldisaccharide 4'-kinase: I0K15_06915.
Step 7: 2,3,2'3'-Tetrakis(3-hydroxytetradecanoyl)-D-glucosaminyl-1,6-beta-D-glucosamine 1,4'-bisphosphate => 3-Deoxy-D-manno-octulosonyl-lipid IV(A). 2,3,2'3'-Tetrakis(3-hydroxytetradecanoyl)-D-glucosaminyl-1,6-beta-D-glucosamine 1,4'-bisphosphate + CMP-3-deoxy-D-manno-octulosonate <=> 3-Deoxy-D-manno-octulosonyl-lipid IV(A) + CMP (R04658, EC 2.4.99.12). Catalysed by 3-deoxy-D-manno-octulosonic-acid transferase: I0K15_06910.
Step 8: 3-Deoxy-D-manno-octulosonyl-lipid IV(A) => KDO2-lipid IVA. 3-Deoxy-D-manno-octulosonyl-lipid IV(A) + CMP-3-deoxy-D-manno-octulosonate <=> KDO2-lipid IVA + CMP (R05074, EC 2.4.99.13). Catalysed by 3-deoxy-D-manno-octulosonic-acid transferase: I0K15_06910.
Step 9: KDO2-lipid IVA => Lauroyl-KDO2-lipid IV(A). Dodecanoyl-[acyl-carrier protein] + KDO2-lipid IVA <=> Lauroyl-KDO2-lipid IV(A) + Acyl-carrier protein (R05146, EC 2.3.1.241). Catalysed by Kdo2-lipid IVA lauroyltransferase/acyltransferase: I0K15_02610.
Step 10: Lauroyl-KDO2-lipid IV(A) => KDO2-lipid A. Reaction R05075. No gene is listed for this step.

[Further reactions]
Lipid IVB => Deacyl-lipid IVB. Lipid IVB + H2O <=> Deacyl-lipid IVB + (R)-3-Hydroxymyristic acid (R12198, EC 3.1.1.-). Catalysed by lipid A 3-O-deacylase: I0K15_09405.
2,3,2'3'-Tetrakis(3-hydroxytetradecanoyl)-D-glucosaminyl-1,6-beta-D-glucosamine 1,4'-bisphosphate => Deacyl-lipid IVA. 2,3,2'3'-Tetrakis(3-hydroxytetradecanoyl)-D-glucosaminyl-1,6-beta-D-glucosamine 1,4'-bisphosphate + H2O <=> Deacyl-lipid IVA + (R)-3-Hydroxymyristic acid (R12199, EC 3.1.1.-). Catalysed by lipid A 3-O-deacylase: I0K15_09405.
Octadecanoyl-[acyl-carrier protein] + H. pylori KDO2-lipid IVA <=> Stearoyl-KDO2-lipid IVA + Acyl-carrier protein (R12193, EC 2.3.1.-). Catalysed by Kdo2-lipid IVA lauroyltransferase/acyltransferase: I0K15_02610.
3-Deoxy-D-manno-octulosonyl-lipid IV(A) + CMP-3-deoxy-D-manno-octulosonate <=> Di[3-deoxy-D-manno-octulosonyl]-lipid IV(A) + CMP (R06285, EC 2.4.99.13). Catalysed by 3-deoxy-D-manno-octulosonic-acid transferase: I0K15_06910.
